EMBL GEMs Pseudovibrio ascidiaceicola DSM 16392: Murein Recycling
Organism: Pseudovibrio ascidiaceicola DSM 16392
29 reactions and 24 genes.
The model file names no subsystems; reactions are grouped by the subsystem or pathway that their identifiers have in BiGG, VMH, KEGG or MetaCyc, so a group may be only a fragment of its pathway.

reaction | equation | compartment | EC | gene rule | PMID
MDDEP3pp: Murein D,D-endopeptidase (murein5px4p) (periplasm) | H2O + Two disacharide linked murein units, pentapeptide crosslinked tetrapeptide (A2pm->D-ala) (middle of chain) => Two linked disacharide pentapeptide and tetrapeptide murein units (uncrosslinked, middle of chain) | periplasm | - | WP_093518957.1 | -
MDDEP4pp: Murein D,D-endopeptidase (murein4px4px4p) (periplasm) | H2O + Three disacharide linked murein units (tetrapeptide crosslinked tetrapeptide (A2pm->D-ala) & tetrapeptide corsslinked tetrapeptide (A2pm->D-ala)) (middle of chain) => Three disacharide linked murein units (tetrapeptide crosslinked tetrapeptide (A2pm->D-ala), one uncrosslinked tetrapaptide) (middle of chain) | periplasm | - | WP_093518957.1 | -
MLTGY4pp: Murein lytic transglycosylase (murein4px4p4p) (periplasm) | Three disacharide linked murein units (tetrapeptide crosslinked tetrapeptide (A2pm->D-ala), one uncrosslinked tetrapaptide) (middle of chain) => N-Acetyl-D-glucosamine(anhydrous)N-Acetylmuramyl-tetrapeptide + Two disacharide linked murein units, tetrapeptide corsslinked tetrapeptide (A2pm->D-ala) (middle of chain) | periplasm | - | WP_093517010.1 or WP_093518047.1 or WP_093520002.1 or WP_093520810.1 | -
AGM4PApp: N-Acetyl-D-glucosamine(anhydrous)N-Acetylmuramyl-tetrapeptide amidase (periplasm) | N-Acetyl-D-glucosamine(anhydrous)N-Acetylmuramyl-tetrapeptide + H2O => L-alanine-D-glutamate-meso-2,6-diaminoheptanedioate-D-alanine + N-Acetyl-D-glucosamine(anhydrous)N-Acetylmuramic acid | periplasm | - | WP_093520996.1 or WP_093522032.1 | -
4PEPTabcpp: Tetrapeptide (LalaDgluMdapDala) transport via ABC system (periplasm) | ATP [cytosol] + H2O [cytosol] + L-alanine-D-glutamate-meso-2,6-diaminoheptanedioate-D-alanine [periplasm] => L-alanine-D-glutamate-meso-2,6-diaminoheptanedioate-D-alanine [cytosol] + ADP [cytosol] + H+ [cytosol] + Phosphate [cytosol] | several | - | WP_093522293.1 and WP_093522295.1 and WP_093522297.1 and WP_093522299.1 and WP_093522489.1 | -
4PCP: Tetrapeptide L,D-carboxypeptidase | L-alanine-D-glutamate-meso-2,6-diaminoheptanedioate-D-alanine + H2O => L-alanine-D-glutamate-meso-2,6-diaminoheptanedioate + D-Alanine | cytosol | - | - | -
LADGMDH: L-alanyl-gamma-D-glutamyl-meso-diaminopimelate hydrolase | L-alanine-D-glutamate-meso-2,6-diaminoheptanedioate + H2O => Meso-2,6-Diaminoheptanedioate + L-alanine-D-glutamate | cytosol | - | - | -
ALAGLUE: L-alanyl-gamma-glutamate epimerase | L-alanine-D-glutamate <=> L-alanine-L-glutamate | cytosol | 5.1.1.20 | WP_093521226.1 | -
LALGP: L-alanyl-gamma-L-glutamate peptidase | L-alanine-L-glutamate + H2O => L-Alanine + L-Glutamate | cytosol | 3.4.13.18 | - | -
AGMt2pp: GlcNAc-anhMurNAc transport in via proton symport (periplasm) | N-Acetyl-D-glucosamine(anhydrous)N-Acetylmuramic acid [periplasm] + H+ [periplasm] => N-Acetyl-D-glucosamine(anhydrous)N-Acetylmuramic acid [cytosol] + H+ [cytosol] | several | - | WP_093521505.1 | -
AGMH: N-Acetyl-D-glucosamine(anhydrous)N-Acetylmuramyl beta -1,4-N-acetylglucosaminidase | N-Acetyl-D-glucosamine(anhydrous)N-Acetylmuramic acid + H2O => N-Acetyl-D-glucosamine + 1,6-anhydrous-N-Acetylmuramate | cytosol | - | WP_093521673.1 | -
ACGAMK: N-acetylglucosamine kinase | N-Acetyl-D-glucosamine + ATP => N-Acetyl-D-glucosamine 6-phosphate + ADP + H+ | cytosol | 2.7.1.59 | WP_093517715.1 | -
ANHMK: 1,6-anhydrous-N-Acetylmuramate kinase | 1,6-anhydrous-N-Acetylmuramate + ATP + H2O => N-acetylmuramate 6-phosphate + ADP + H+ | cytosol | - | WP_093521465.1 | -
AGM4Pt2pp: GlcNAc-anhMurNAc tetrapeptide transport in via proton symport (periplasm) | N-Acetyl-D-glucosamine(anhydrous)N-Acetylmuramyl-tetrapeptide [periplasm] + H+ [periplasm] => N-Acetyl-D-glucosamine(anhydrous)N-Acetylmuramyl-tetrapeptide [cytosol] + H+ [cytosol] | several | - | WP_093521505.1 | -
AGM4PA: N-Acetyl-D-glucosamine(anhydrous)N-Acetylmuramyl-tetrapeptide amidase | N-Acetyl-D-glucosamine(anhydrous)N-Acetylmuramyl-tetrapeptide + H2O => L-alanine-D-glutamate-meso-2,6-diaminoheptanedioate-D-alanine + N-Acetyl-D-glucosamine(anhydrous)N-Acetylmuramic acid | cytosol | - | WP_093518049.1 or WP_093522032.1 | -
AGM4PH: N-Acetyl-D-glucosamine(anhydrous)N-Acetylmuramyl-tetrapeptide beta -1,4-N-acetylglucosaminidase | N-Acetyl-D-glucosamine(anhydrous)N-Acetylmuramyl-tetrapeptide + H2O => N-Acetyl-D-glucosamine + 1,6-anhydrous-N-Acetylmuramyl-tetrapeptide | cytosol | - | WP_093521673.1 | -
AM4PA: Anhydrous-N-Acetylmuramyl-tetrapeptide amidase | 1,6-anhydrous-N-Acetylmuramyl-tetrapeptide + H2O => L-alanine-D-glutamate-meso-2,6-diaminoheptanedioate-D-alanine + 1,6-anhydrous-N-Acetylmuramate | cytosol | - | WP_093518049.1 or WP_093522032.1 | -
MDDEP1pp: Murein D,D-endopeptidase (murein4px4p) (periplasm) | H2O + Two disacharide linked murein units, tetrapeptide corsslinked tetrapeptide (A2pm->D-ala) (middle of chain) => Two linked disacharide tetrapeptide murein units (uncrosslinked, middle of chain) | periplasm | - | WP_093518957.1 | -
MLTGY1pp: Murein lytic transglycosylase (murein4p4p) (periplasm) | Two linked disacharide tetrapeptide murein units (uncrosslinked, middle of chain) => 2 N-Acetyl-D-glucosamine(anhydrous)N-Acetylmuramyl-tetrapeptide | periplasm | - | WP_093517010.1 or WP_093518047.1 or WP_093520002.1 or WP_093520810.1 | -
MLDEP1pp: Murein L,D-endopeptidase (murein3px3p) (periplasm) | H2O + Two disacharide linked murein units, tripeptide crosslinked tripeptide (A2pm->A2pm) (middle of chain) => Two linked disacharide tripeptide murein units (uncrosslinked, middle of chain) | periplasm | - | WP_093516392.1 or WP_093517070.1 or WP_093517536.1 or WP_093517538.1 or WP_093521004.1 or WP_093521683.1 | -
MLTGY3pp: Murein lytic transglycosylase (murein3p3p) (periplasm) | Two linked disacharide tripeptide murein units (uncrosslinked, middle of chain) => 2 N-Acetyl-D-glucosamine(anhydrous)N-Acetylmuramyl-tripeptide | periplasm | - | WP_093517010.1 or WP_093518047.1 or WP_093520002.1 or WP_093520810.1 | -
AGM3PApp: N-Acetyl-D-glucosamine(anhydrous)N-Acetylmuramyl-tripeptide amidase (periplasm) | N-Acetyl-D-glucosamine(anhydrous)N-Acetylmuramyl-tripeptide + H2O => L-alanine-D-glutamate-meso-2,6-diaminoheptanedioate + N-Acetyl-D-glucosamine(anhydrous)N-Acetylmuramic acid | periplasm | - | WP_093520996.1 or WP_093522032.1 | -
3PEPTabcpp: Tripeptide (LalaDgluMdap) transport via ABC system (periplasm) | ATP [cytosol] + H2O [cytosol] + L-alanine-D-glutamate-meso-2,6-diaminoheptanedioate [periplasm] => L-alanine-D-glutamate-meso-2,6-diaminoheptanedioate [cytosol] + ADP [cytosol] + H+ [cytosol] + Phosphate [cytosol] | several | - | WP_093522293.1 and WP_093522295.1 and WP_093522297.1 and WP_093522299.1 and WP_093522489.1 | -
AGM3Pt2pp: GlcNAc-anhMurNAc tripeptide transport in via proton symport (periplasm) | N-Acetyl-D-glucosamine(anhydrous)N-Acetylmuramyl-tripeptide [periplasm] + H+ [periplasm] => N-Acetyl-D-glucosamine(anhydrous)N-Acetylmuramyl-tripeptide [cytosol] + H+ [cytosol] | several | - | WP_093521505.1 | -
AGM3PA: N-Acetyl-D-glucosamine(anhydrous)N-Acetylmuramyl-tripeptide amidase | N-Acetyl-D-glucosamine(anhydrous)N-Acetylmuramyl-tripeptide + H2O => L-alanine-D-glutamate-meso-2,6-diaminoheptanedioate + N-Acetyl-D-glucosamine(anhydrous)N-Acetylmuramic acid | cytosol | - | WP_093518049.1 or WP_093522032.1 | -
AGM3PH: N-Acetyl-D-glucosamine(anhydrous)N-Acetylmuramyl-tripeptide beta -1,4-N-acetylglucosaminidase | N-Acetyl-D-glucosamine(anhydrous)N-Acetylmuramyl-tripeptide + H2O => N-Acetyl-D-glucosamine + 1,6-anhydrous-N-Acetylmuramyl-tripeptide | cytosol | - | WP_093521673.1 | -
AM3PA: Anhydrous-N-Acetylmuramyl-tripeptide amidase | 1,6-anhydrous-N-Acetylmuramyl-tripeptide + H2O => L-alanine-D-glutamate-meso-2,6-diaminoheptanedioate + 1,6-anhydrous-N-Acetylmuramate | cytosol | - | WP_093518049.1 or WP_093522032.1 | -
MLDEP2pp: Murein L,D-endopeptidase (murein5px3p) (periplasm) | H2O + Two disacharide linked murein units, pentapeptide corsslinked tripeptide (A2pm->A2pm) (middle of chain) => Two linked disacharide pentapeptide and tripeptide murein units (uncrosslinked, middle of chain) | periplasm | - | WP_093516392.1 or WP_093517070.1 or WP_093517536.1 or WP_093517538.1 or WP_093521004.1 or WP_093521683.1 | -
MLTGY2pp: Murein lytic transglycosylase (murein4p3p) (periplasm) | Two linked disacharide tetrapeptide and tripeptide murein units (uncrosslinked, middle of chain) => N-Acetyl-D-glucosamine(anhydrous)N-Acetylmuramyl-tripeptide + N-Acetyl-D-glucosamine(anhydrous)N-Acetylmuramyl-tetrapeptide | periplasm | - | WP_093517010.1 or WP_093518047.1 or WP_093520002.1 or WP_093520810.1 | -

Genes: WP_093522293.1, WP_093522295.1, WP_093522297.1, WP_093522299.1, WP_093522489.1, WP_093517715.1, WP_093518049.1, WP_093522032.1, WP_093520996.1, WP_093521673.1, WP_093521505.1, WP_093521226.1, WP_093521465.1, WP_093518957.1, WP_093516392.1, WP_093517070.1, WP_093517536.1, WP_093517538.1, WP_093521004.1, WP_093521683.1, WP_093517010.1, WP_093518047.1, WP_093520002.1, WP_093520810.1